MapMan bin: Phytohormone action > signalling peptides > NCRP (non-cysteine-rich-peptide) category > CLE-TDIF-peptide activity
Species: Manihot esculenta
Database: MapMan bin assignment (MapMan store resource 540)
Identifier: 11.10.1.9
Parent bin: Phytohormone action > signalling peptides > NCRP (non-cysteine-rich-peptide) category
Child terms with annotated genes: Phytohormone action > signalling peptides > NCRP (non-cysteine-rich-peptide) category > CLE-TDIF-peptide activity > TDIF-precursor polypeptide (6); Phytohormone action > signalling peptides > NCRP (non-cysteine-rich-peptide) category > CLE-TDIF-peptide activity > TDIF-peptide receptor (PXY) (2)

Phytohormone action > signalling peptides > NCRP (non-cysteine-rich-peptide) category > CLE-TDIF-peptide activity > TDIF-precursor polypeptide (6):
- LOC122721538 (CLAVATA3/ESR (CLE)-related protein 41)
- manes.03g072000
- manes.03g099500
- manes.03g148900
- manes.07g114000
- manes.15g052300

Phytohormone action > signalling peptides > NCRP (non-cysteine-rich-peptide) category > CLE-TDIF-peptide activity > TDIF-peptide receptor (PXY) (2):
LOC110600186 LOC110618008
